Organism: Aythya fuligula. Proteins placed by automatic annotation (unreviewed entries).

Sub-pathway: (R)-noradrenaline from dopamine
Step 1 of 1: dopamine beta-monooxygenase (EC 1.14.17.1). Genes: DBH (A0A6J3E4I8)
  dopamine + 2 L-ascorbate + O2 = (R)-noradrenaline + 2 monodehydro-L-ascorbate radical + H2O [RHEA:19117]

Pathway: (R)-noradrenaline biosynthesis (catecholamine biosynthesis) in Aythya fuligula.
